MapMan bin: Cell wall organisation > hemicellulose > heteromannan > biosynthesis > mannan biosynthesis accessory protein
Species: Oryza sativa Kitaake
Database: MapMan bin assignment (PLAZA 5.0)
Identifier: 21.2.3.1.2
Parent bin: Cell wall organisation > hemicellulose > heteromannan > biosynthesis

Genes assigned to this bin (1):
- OsKitaake09g152700
